Organism: Lotus japonicus
Source: MapMan bin assignment (PLAZA 5.0)

Genes assigned to this bin (3):
- Lj4g0027250
- Lj6g0022835
- Lj6g0023699

MapMan bin: Protein biosynthesis > ribosome biogenesis > large ribosomal subunit (LSU) > LSU proteome > component RPL27
Identifier: 17.1.2.1.27
Parent bin: Protein biosynthesis > ribosome biogenesis > large ribosomal subunit (LSU) > LSU proteome
